NAD(+) biosynthesis in Megasphaera hutchinsoni

Class: Cofactor biosynthesis. Proteins placed by automatic annotation (unreviewed entries).

Sub-pathway: nicotinate D-ribonucleotide from nicotinate
Step 1 of 1: nicotinate phosphoribosyltransferase (EC 6.3.4.21). Genes: HMPREF3182_01090 (A0A134CEM0)
  5-phospho-alpha-D-ribose 1-diphosphate + nicotinate + ATP + H2O = nicotinate beta-D-ribonucleotide + ADP + phosphate + diphosphate [RHEA:36163]

Sub-pathway: deamido-NAD(+) from nicotinate D-ribonucleotide
Step 1 of 1: nicotinate-nucleotide adenylyltransferase (EC 2.7.7.18). Genes: nadD (HMPREF3182_00357, A0A134CKH2)
  nicotinate beta-D-ribonucleotide + ATP + H(+) = deamido-NAD(+) + diphosphate [RHEA:22860]

Sub-pathway: NAD(+) from deamido-NAD(+) (L-Gln route)
Step 1 of 1: NAD(+) synthase (glutamine-hydrolyzing) (EC 6.3.5.1). Genes: HMPREF3182_01081 (A0A134CEZ0)
  deamido-NAD(+) + L-glutamine + ATP + H2O = L-glutamate + AMP + diphosphate + NAD(+) + H(+) [RHEA:24384]
